Organism: Afifella marina DSM 2698. Proteins placed by automatic annotation (unreviewed entries).

Sub-pathway: CO(2) and NH(3) from urea (urease route)
Step 1 of 1: urease (EC 3.5.1.5). Genes: ureB (SAMN03080610_00766, A0A1G5MJ19), ureA (SAMN03080610_00765, A0A1G5MJ59), ureC (SAMN03080610_00771, A0A1G5MJA7)
  urea + 2 H2O + H(+) = hydrogencarbonate + 2 NH4(+) [RHEA:20557]

Pathway: urea degradation (nitrogen metabolism) in Afifella marina DSM 2698.
